Trehalose biosynthesis in Candidatus Frankia alpina

Class: Glycan biosynthesis. Proteins placed by automatic annotation (unreviewed entries).

Member: trehalose-phosphatase (EC 3.1.3.12). Genes: otsB (E7Y31_05370, A0A4S5ESN9)
  alpha,alpha-trehalose 6-phosphate + H2O = alpha,alpha-trehalose + phosphate [RHEA:23420]
Other members. Genes: treZ (E7Y31_08145, A0A4S5ES07)
